Protoheme biosynthesis in Neisseria elongata subsp. glycolytica ATCC 29315

Class: Porphyrin-containing compound metabolism. Proteins placed by automatic annotation (unreviewed entries).

Sub-pathway: protoheme from protoporphyrin-IX
Step 1 of 1: protoporphyrin ferrochelatase (EC 4.98.1.1); coproporphyrin ferrochelatase (EC 4.99.1.9). Genes: hemH (NELON_03600, A0A0B5CNC2)
  heme b + 2 H(+) = protoporphyrin IX + Fe(2+) [RHEA:22584]
  Fe-coproporphyrin III + 2 H(+) = coproporphyrin III + Fe(2+) [RHEA:49572]

Not placed at a step:
Other members. Genes: NELON_08730 (A0A0B5CIV1)
